Organism: Aquimarina intermedia. Proteins placed by automatic annotation (unreviewed entries).

Sub-pathway: L-glutamate from L-proline
Step 2 of 2: L-glutamate gamma-semialdehyde dehydrogenase (EC 1.2.1.88). Genes: BD809_10211 (A0A5S5C8Y2)
  L-glutamate 5-semialdehyde + NAD(+) + H2O = L-glutamate + NADH + 2 H(+) [RHEA:30235]

Pathway: L-proline degradation into L-glutamate (amino-acid degradation) in Aquimarina intermedia.
